Glycerophospholipid metabolism in Corallococcus exercitus

Class: Membrane lipid metabolism. Proteins placed by automatic annotation (unreviewed entries).

Member: glycerol-3-phosphate dehydrogenase [NAD(P)(+)] (EC 1.1.1.94); glycerol-3-phosphate dehydrogenase (NAD(+)) (EC 1.1.1.8). Genes: gpsA (HMI49_37230, A0A3A8HAS6)
  sn-glycerol 3-phosphate + NAD(+) = dihydroxyacetone phosphate + NADH + H(+) [RHEA:11092]
  sn-glycerol 3-phosphate + NADP(+) = dihydroxyacetone phosphate + NADPH + H(+) [RHEA:11096]
